Organism: Musa balbisiana
Source: MbalbisianaCyc enzyme list, placed on PMN pathways by enzyme name (computationally predicted pathway/genome database)

Steps:
1. thiosulfate + hydrogen cyanide => 2 H+ + sulfite + thiocyanate (EC 2.8.1.1; location: periplasm (sensu Gram-negative Bacteria), cytosol)
   enzyme: thiosulfate sulfurtransferase, encoded by ITC1587_BCHR9_G27920, ITC1587_BCHR9_G27921, ITC1587_BCHR11_G31795, ITC1587_BCHR3_G07619, ITC1587_BCHR3_G07620, ITC1587_BCHR8_G23717

Genes (6): ITC1587_BCHR9_G27920, ITC1587_BCHR9_G27921, ITC1587_BCHR11_G31795, ITC1587_BCHR3_G07619, ITC1587_BCHR3_G07620, ITC1587_BCHR8_G23717

Pathway name: thiosulfate disproportionation IV (rhodanese)

Identifier: PWY-5350
Pathway class: Thiosulfate Disproportionation
Evidence in the reference record: experimental

Summary (from the reference record of this pathway):
Cyanide may be produced in plants during a number of biochemical processes including cyanogenic glucoside degradation and ethylene biosynthesis I (plants) (rev in ). Cyanide is quite toxic and plants need mechanisms to protect themselves from this compound. β-cyanoalanine synthases appear to play a primary role in cyanide detoxification in plants (shown in the cyanide degradation pathway), however, other mechansims, such as the thiosulfanate disproportionation depicted in this pathway, may also be part of the cyanide detoxification process. Although the majority of cyanide may be actively metabolised by plants, cyanide may also contribute to the regulation of several plant processes such as ethylene biosynthesis, nitrate assimiliation, and seed germination. Arabidopsis plants have been shown to have thiosulfate sulfurtransferase activity that increases during the 5th and 6th week of the plant growth period [PMID 17408957]. Several sulfurtransferase enzymes have been shown to accept thiosulfate as a substrate in vitro, including ST1 (3-mercaptopyruvate sulfurtransferase), ST2 (3-mercaptopyruvate sulfurtransferase), and ST16 (sulfurtransferase), however, based on their low activity with this substrate, these are not good candidates for participating in this pathway in vivo [PMID 12482606, 10951223]. However, STR18 shows a high degree of activity in vitro [PMID 12482606] and its expression levels are only detectable in 5 and 6 week-old plants, closely matching the rise in thiosulfate sulfurtransferase activity observed in mature plants [PMID 17408957].
